UMP biosynthesis via de novo pathway in Allobosea lupini

Class: Pyrimidine metabolism. Proteins placed by automatic annotation (unreviewed entries).

Sub-pathway: (S)-dihydroorotate from bicarbonate
Step 1 of 3: carbamoyl-phosphate synthase (glutamine-hydrolyzing) (EC 6.3.5.5); glutaminase (EC 3.5.1.2). Genes: carA (SAMN04515666_11631, A0A1H7ZYA4)
  hydrogencarbonate + L-glutamine + 2 ATP + H2O = carbamoyl phosphate + L-glutamate + 2 ADP + phosphate + 2 H(+) [RHEA:18633]
  L-glutamine + H2O = L-glutamate + NH4(+) [RHEA:15889]
Step 1 of 3: carbamoyl-phosphate synthase (glutamine-hydrolyzing) (EC 6.3.5.5); carbamoyl-phosphate synthase (ammonia) (EC 6.3.4.16). Genes: carB (SAMN04515666_11654, A0A1H7ZX57)
  hydrogencarbonate + L-glutamine + 2 ATP + H2O = carbamoyl phosphate + L-glutamate + 2 ADP + phosphate + 2 H(+) [RHEA:18633]
  hydrogencarbonate + NH4(+) + 2 ATP = carbamoyl phosphate + 2 ADP + phosphate + 2 H(+) [RHEA:18029]
Step 2 of 3: aspartate carbamoyltransferase (EC 2.1.3.2). Genes: pyrB (SAMN04515666_101409, A0A1H7GN34)
  carbamoyl phosphate + L-aspartate = N-carbamoyl-L-aspartate + phosphate + H(+) [RHEA:20013]
Step 3 of 3: dihydroorotase (EC 3.5.2.3). Genes: pyrC (SAMN04515666_101985, A0A1H7IHF0)
  (S)-dihydroorotate + H2O = N-carbamoyl-L-aspartate + H(+) [RHEA:24296]

Sub-pathway: orotate from (S)-dihydroorotate (quinone route)
Step 1 of 1: dihydroorotate dehydrogenase (quinone) (EC 1.3.5.2). Genes: pyrD (SAMN04515666_103528, A0A1H7PL99)
  (S)-dihydroorotate + a quinone = orotate + a quinol [RHEA:30187]

Sub-pathway: UMP from orotate
Step 1 of 2: orotate phosphoribosyltransferase (EC 2.4.2.10). Genes: pyrE (SAMN04515666_101986, A0A1H7IHI7), pyrE (SAMN04515666_10788, A0A1H7VFX6)
  orotidine 5'-phosphate + diphosphate = orotate + 5-phospho-alpha-D-ribose 1-diphosphate [RHEA:10380]
Step 2 of 2: orotidine-5'-phosphate decarboxylase (EC 4.1.1.23). Genes: pyrF (SAMN04515666_103417, A0A1H7PA85)
  orotidine 5'-phosphate + H(+) = UMP + CO2 [RHEA:11596]

Not placed at a step:
Member. Genes: pyrD (SAMN04515666_10786, A0A1H7VH37)
  (S)-dihydroorotate + A = orotate + AH2 [RHEA:18073]
